Tetrahydrofolate interconversion in Acetohalobium arabaticum DSM 5501

Class: One-carbon metabolism. Proteins placed by automatic annotation (unreviewed entries).

Member: glycine hydroxymethyltransferase (EC 2.1.2.1). Genes: glyA (Acear_2230, D9QTZ5)
  (6R)-5,10-methylene-5,6,7,8-tetrahydrofolate + glycine + H2O = (6S)-5,6,7,8-tetrahydrofolate + L-serine [RHEA:15481]
Member: methylenetetrahydrofolate reductase (NADH) (EC 1.5.1.54); methylenetetrahydrofolate reductase [NAD(P)H] (EC 1.5.1.20). Genes: Acear_0575 (D9QV59)
  (6S)-5-methyl-5,6,7,8-tetrahydrofolate + NAD(+) = (6R)-5,10-methylene-5,6,7,8-tetrahydrofolate + NADH + H(+) [RHEA:19821]
Member: formate--tetrahydrofolate ligase (EC 6.3.4.3). Genes: fhs (Acear_0112, D9QSX5)
  (6S)-5,6,7,8-tetrahydrofolate + formate + ATP = (6R)-10-formyltetrahydrofolate + ADP + phosphate [RHEA:20221]
Member: methenyltetrahydrofolate cyclohydrolase (EC 3.5.4.9); methylenetetrahydrofolate dehydrogenase (NADP(+)) (EC 1.5.1.5). Genes: folD (Acear_1737, D9QRV1)
  (6R)-5,10-methenyltetrahydrofolate + H2O = (6R)-10-formyltetrahydrofolate + H(+) [RHEA:23700]
  (6R)-5,10-methylene-5,6,7,8-tetrahydrofolate + NADP(+) = (6R)-5,10-methenyltetrahydrofolate + NADPH [RHEA:22812]
